Organism: Halostagnicola larsenii XH-48. Proteins placed by automatic annotation (unreviewed entries).

Sub-pathway: (S)-dihydroorotate from bicarbonate
Step 1 of 3: carbamoyl-phosphate synthase (glutamine-hydrolyzing) (EC 6.3.5.5); glutaminase (EC 3.5.1.2). Genes: carA (HALLA_08485, W0JJI3)
  hydrogencarbonate + L-glutamine + 2 ATP + H2O = carbamoyl phosphate + L-glutamate + 2 ADP + phosphate + 2 H(+) [RHEA:18633]
  L-glutamine + H2O = L-glutamate + NH4(+) [RHEA:15889]
Step 1 of 3: carbamoyl-phosphate synthase (glutamine-hydrolyzing) (EC 6.3.5.5); carbamoyl-phosphate synthase (ammonia) (EC 6.3.4.16). Genes: carB (HALLA_16280, W0JNE2)
  hydrogencarbonate + L-glutamine + 2 ATP + H2O = carbamoyl phosphate + L-glutamate + 2 ADP + phosphate + 2 H(+) [RHEA:18633]
  hydrogencarbonate + NH4(+) + 2 ATP = carbamoyl phosphate + 2 ADP + phosphate + 2 H(+) [RHEA:18029]
Step 2 of 3: aspartate carbamoyltransferase (EC 2.1.3.2). Genes: pyrB (HALLA_11120, W0JQ94)
  carbamoyl phosphate + L-aspartate = N-carbamoyl-L-aspartate + phosphate + H(+) [RHEA:20013]
Step 3 of 3: dihydroorotase (EC 3.5.2.3). Genes: pyrC (HALLA_20565, W0JZC1)
  (S)-dihydroorotate + H2O = N-carbamoyl-L-aspartate + H(+) [RHEA:24296]

Sub-pathway: orotate from (S)-dihydroorotate (quinone route)
Step 1 of 1: dihydroorotate dehydrogenase (quinone) (EC 1.3.5.2). Genes: pyrD (HALLA_20035, W0JY36)
  (S)-dihydroorotate + a quinone = orotate + a quinol [RHEA:30187]

Sub-pathway: UMP from orotate
Step 1 of 2: orotate phosphoribosyltransferase (EC 2.4.2.10). Genes: pyrE (HALLA_07365, W0JN12)
  orotidine 5'-phosphate + diphosphate = orotate + 5-phospho-alpha-D-ribose 1-diphosphate [RHEA:10380]
Step 2 of 2: orotidine-5'-phosphate decarboxylase (EC 4.1.1.23). Genes: pyrF (HALLA_14485, W0JM89)
  orotidine 5'-phosphate + H(+) = UMP + CO2 [RHEA:11596]

Pathway: UMP biosynthesis via de novo pathway (pyrimidine metabolism) in Halostagnicola larsenii XH-48.
